# Non-homologous end-joining - Crossiella sp. CA-258035
KEGG pathway cros03450
Organism: Crossiella sp. CA-258035 (Prokaryotes > Bacteria > Actinomycetota > Crossiella)
Derived from the reference map by orthology, which does not show that the pathway is active here.
Class: Genetic Information Processing > Replication and repair

Nonhomologous end joining (NHEJ) eliminates DNA double-strand breaks (DSBs) by direct ligation. NHEJ involves binding of the KU heterodimer to double-stranded DNA ends, recruitment of DNA-PKcs (MRX complex in yeast), processing of ends, and recruitment of the DNA ligase IV (LIG4)-XRCC4 complex, which brings about ligation. A recent study shows that bacteria accomplish NHEJ using just two proteins (Ku and DNA ligase), whereas eukaryotes require many factors. NHEJ repairs DSBs at all stages of the cell cycle, bringing about the ligation of two DNA DSBs without the need for sequence homology, and so is error-prone.

Genes:
  N8J89_22760: Ku protein [K10979]
  ligD (N8J89_20075): non-homologous end-joining DNA ligase [K01971; EC 6.5.1.1]
  ligD (N8J89_20080): non-homologous end-joining DNA ligase [K01971; EC 6.5.1.1]
  ligD (N8J89_22765): non-homologous end-joining DNA ligase [K01971; EC 6.5.1.1]
  ligD (N8J89_22795): non-homologous end-joining DNA ligase [K01971; EC 6.5.1.1]
